Organism: Temnothorax longispinosus. Proteins placed by automatic annotation (unreviewed entries).

Other members. Genes: DBV15_01747 (A0A4S2KRX0), DBV15_12291 (A0A4S2KWG3)

Pathway: phospholipid metabolism (lipid metabolism) in Temnothorax longispinosus.
